A KEGG organism pathway
Organism: Nocardioides seonyuensis (Prokaryotes > Bacteria > Actinomycetota > Nocardioides)
The steps and any description are KEGG's general ones. This genome's genes are matched to them by orthology.
Only part of this genome's gene assignments is listed here.

Genes:
* EXE58_00265: 3-deoxy-7-phosphoheptulonate synthase class II [K01626; EC 2.5.1.54]
* EXE58_09280: aminodeoxychorismate/anthranilate synthase component II [K01658; EC 4.1.3.27]
* EXE58_00380: long-chain fatty acid--CoA ligase [K01897; EC 6.2.1.3]
* EXE58_02780: long-chain fatty acid--CoA ligase [K01897; EC 6.2.1.3]
* EXE58_03510: AMP-dependent synthetase [K01897; EC 6.2.1.3]
* EXE58_05290: AMP-dependent synthetase [K01897; EC 6.2.1.3]
* EXE58_12615: long-chain fatty acid--CoA ligase [K01897; EC 6.2.1.3]
* EXE58_14665: long-chain fatty acid--CoA ligase [K01897; EC 6.2.1.3]
* EXE58_14730: long-chain fatty acid--CoA ligase [K01897; EC 6.2.1.3]
* EXE58_09030: ABC transporter ATP-binding protein [K01995]
* EXE58_10205: ABC transporter ATP-binding protein [K01995]
* EXE58_14725: ABC transporter ATP-binding protein [K01995]
* EXE58_16350: ABC transporter ATP-binding protein [K01995]
* EXE58_18655: ABC transporter ATP-binding protein [K01995]
* EXE58_09025: ABC transporter ATP-binding protein [K01996]
* EXE58_10210: ATP-binding cassette domain-containing protein [K01996]
* EXE58_14750: ABC transporter ATP-binding protein [K01996]
* EXE58_16345: ABC transporter ATP-binding protein [K01996]
* EXE58_18660: ABC transporter ATP-binding protein [K01996]
* EXE58_09020: branched-chain amino acid ABC transporter permease [K01997]
* EXE58_10215: branched-chain amino acid ABC transporter permease [K01997]
* EXE58_14735: branched-chain amino acid ABC transporter permease [K01997]
* EXE58_16360: branched-chain amino acid ABC transporter permease [K01997]
* EXE58_18645: branched-chain amino acid ABC transporter permease [K01997]
* EXE58_09015: branched-chain amino acid ABC transporter permease [K01998]
* EXE58_10220: branched-chain amino acid ABC transporter permease [K01998]
* EXE58_14740: branched-chain amino acid ABC transporter permease [K01998]
* EXE58_16355: branched-chain amino acid ABC transporter permease [K01998]
* EXE58_18650: branched-chain amino acid ABC transporter permease [K01998]
* EXE58_09010: amino acid-binding protein [K01999]
* EXE58_10200: amino acid ABC transporter substrate-binding protein [K01999]
* EXE58_14745: branched-chain amino acid ABC transporter substrate-binding protein [K01999]
* EXE58_16340: hypothetical protein [K01999]
* EXE58_18640: hypothetical protein [K01999]
* EXE58_18470: ABC transporter ATP-binding protein [K02031]
* EXE58_18465: dipeptide ABC transporter ATP-binding protein [K02032]
* EXE58_18475: ABC transporter permease [K02033]
* EXE58_18485: ABC transporter permease [K02034]
* EXE58_18460: hypothetical protein [K02035]
* EXE58_18480: ABC transporter substrate-binding protein [K02035]
* secA (EXE58_13305): preprotein translocase subunit SecA [K03070; EC 7.4.2.8]
* secE (EXE58_04845): preprotein translocase subunit SecE [K03073]
* secG (EXE58_18175): preprotein translocase subunit SecG [K03075]
* secY (EXE58_04120): preprotein translocase subunit SecY [K03076]
* EXE58_00945: signal recognition particle protein [K03106; EC 3.6.5.4]
* ftsY (EXE58_00975): fused signal recognition particle receptor [K03110]
* yajC (EXE58_18520): preprotein translocase subunit YajC [K03210]
* EXE58_02725: hypothetical protein [K03217]
* ribD (EXE58_17055): bifunctional diaminohydroxyphosphoribosylaminopyrimidine deaminase/5-amino-6-(5-phosphoribosylamino)uracil reductase RibD [K11752; EC 3.5.4.26, 1.1.1.193]
* secD (EXE58_11690): SecD/SecF fusion protein [K12257]
* EXE58_09250: phenazine-specific anthranilate synthase component I [K13063; EC 2.6.1.86]
* EXE58_00470: Ig-like domain repeat protein [K20276]

Name of this pathway: Quorum sensing - Nocardioides seonyuensis
KEGG pathway nsn02024
Class: Cellular Processes > Cellular community - prokaryotes

Quorum sensing (QS) is a regulatory system that allows bacteria to share information about cell density and adjust gene expression accordingly. All QS bacteria produce and release chemical signal molecules called autoinducers (AIs) that increase in concentration as a function of cell density. The most commonly studied AIs belong to one of the following three categories: acylated homoserine lactones, also referred to as AI-1, used by Gram-negative bacteria; peptide signals, used by Gram-positive bacteria; and AI-2, used by both Gram-negative and Gram-positive bacteria. QS can be divided into at least 4 steps: production of AIs by the bacterial cell; release of AIs, either actively or passively, into the surrounding environment; recognition of AIs by specific receptors; and leading to changes in gene regulation once they exceed a threshold concentration. The processes controlled by QS include virulence, competence, conjugation, antibiotic production, motility, sporulation, and biofilm formation.
